One subsystem of Gut microbiome atlas model msp_0513, a genome-scale metabolic model of unclassified Clostridiales 5 (metagenomic species pangenome msp_0513): 14 reactions.
The model file names no subsystems; reactions are grouped by the subsystem or pathway that their identifiers have in BiGG, VMH, KEGG or MetaCyc, so a group may be only a fragment of its pathway.

reaction | equation | compartment | EC | gene rule | PMID
5,6,7,8-Tetrahydrofolate:NAD+ oxidoreductase | NADH + H+ + Dihydrofolate -> NAD + Tetrahydrofolate | cytosol | 1.5.1.3 | - | -
Formate:tetrahydrofolate ligase (ADP-forming) | ATP + Formate + Tetrahydrofolate -> ADP + Phosphate + 10-Formyltetrahydrofolate | cytosol | 3.5.4.9, 6.3.4.3 | - | -
5,10-Methenyltetrahydrofolate 5-hydrolase(decyclizing) | H2O + 5-10-Methenyltetrahydrofolate <-> H+ + 10-Formyltetrahydrofolate | cytosol | 3.5.4.9, 6.3.4.3 | - | -
10-Formyltetrahydrofolate:L-methionyl-tRNA N-formyltransferase | 10-Formyltetrahydrofolate + L-Methionyl-tRNA -> H+ + Tetrahydrofolate + N-Formylmethionyl-tRNA | cytosol | 2.1.2.9 | - | -
dihydrofolate reductase | 2 NADP + Tetrahydrofolate -> 2 NADPH + 2 H+ + Folate | cytosol | 1.5.1.3 | - | -
5,6,7,8-Tetrahydrofolate:NAD+ oxidoreductase | 2 NAD + Tetrahydrofolate <-> 2 NADH + 2 H+ + Folate | cytosol | 1.5.1.3 | - | -
5,6,7,8-Tetrahydrofolate:NADP+ oxidoreductase | NADPH + H+ + Dihydrofolate -> NADP + Tetrahydrofolate | cytosol | 1.5.1.3 | - | -
5,10-methylenetetrahydrofolate:NADP+ oxidoreductase | NADP + 5-10-Methylenetetrahydrofolate <-> NADPH + 5-10-Methenyltetrahydrofolate | cytosol | 1.5.1.5 | - | -
S-Aminomethyldihydrolipoylprotein:(6S)-tetrahydrofolate | H2O + 5-10-Methenyltetrahydrofolate <-> H+ + 5-Formyltetrahydrofolate | cytosol | 2.1.2.10 | - | -
5-Formyltetrahydrofolate cyclo-ligase (ADP-forming) | ATP + 5-Formyltetrahydrofolate -> ADP + Phosphate + 5-10-Methenyltetrahydrofolate | cytosol | 6.3.3.2 | - | -
rxn03005 | H2O + 5-10-Methenyltetrahydrofolate + GAR -> 2 H+ + Tetrahydrofolate + N-Formyl-GAR | cytosol | 2.1.2.2 | - | -
Dihydrofolate:NAD+ oxidoreductase | NAD + Dihydrofolate -> NADH + H+ + Folate | cytosol | 1.5.1.3 | - | -
Dihydrofolate:NADP+ oxidoreductase | NADP + Dihydrofolate -> NADPH + H+ + Folate | cytosol | 1.5.1.3 | - | -
5-methyltetrahydrofolate:NAD+ oxidoreductase | NADH + H+ + 5-10-Methylenetetrahydrofolate -> NAD + 5-Methyltetrahydrofolate | cytosol | 1.5.1.20 | - | -

Subsystem: One carbon pool by folate